Cellular respiration > oxidative phosphorylation > cytochrome c reductase complex > peptidase component MPP heterodimer > subunit beta
Beta vulgaris, MapMan bin assignment (PLAZA 5.0)

Identifier: 2.4.3.3.2
Parent bin: Cellular respiration > oxidative phosphorylation > cytochrome c reductase complex > peptidase component MPP heterodimer

Genes assigned to this bin (2):
- EL10Ac2g03303
- EL10Ac6g14972
